# Ramlibacter tataouinensis DMF-7

Carbohydrate-active enzymes of this genome, by CAZy family (locus or protein name [GenBank protein]).
Taxonomy ID: 94132
Lineage: cellular organisms; Bacteria; Pseudomonadati; Pseudomonadota; Betaproteobacteria; Burkholderiales; Comamonadaceae; Ramlibacter
Glycoside Hydrolases (GH) in 26 proteins; GlycosylTransferases (GT) in 43 proteins; Carbohydrate Esterases (CE) in 2 proteins; Carbohydrate-Binding Modules (CBM) in 5 proteins

GH3 (1): PE066_15690 (NagZ) [WBY00892.1]
GH5 (2): PE066_13050 [WBY00401.1]; PE066_09120 [WBY03674.1]
GH8 (2): PE066_17695 [WBY01275.1]; PE066_02560 [WBY02437.1]
GH15 (1): PE066_11865 [WBY00176.1]
GH18 (1): PE066_02080 [WBY02343.1]
GH23 (4): PE066_08805 [WBY03614.1]; PE066_19315 [WBY01585.1]; PE066_15435 [WBY00844.1]; PE066_03985 [WBY02710.1]
GH23+CBM50 (1): PE066_01340 [WBY02205.1]
GH65 (1): PE066_18060 (fragment) [WBY01346.1]
GH73 (1): PE066_14120 (FlgJ) [WBY00598.1]
GH77+GH13 (1): PE066_01055 [WBY02154.1]
GH87 (3): PE066_15150 [WBY00790.1]; PE066_15155 [WBY00791.1]; PE066_15160 [WBY00792.1]
GH102 (1): PE066_11630 [WBY00131.1]
GH103 (1): PE066_18145 (MltB) [WBY01363.1]
GH176 (1): PE066_16925 [WBY01129.1]
GH186 (1): PE066_09445 [WBY03735.1]
GHnc (1): PE066_00300 (MltG) [WBY04083.1]
GT2 (11): PE066_05350 [WBY02963.1]; PE066_17725 [WBY01281.1]; PE066_09450 (MdoH) [WBY03736.1]; PE066_21340 [WBY01955.1]; PE066_01430 [WBY02221.1]; PE066_21345 [WBY01956.1]; PE066_15190 [WBY00798.1]; PE066_15195 [WBY00799.1]; PE066_17720 [WBY01280.1]; PE066_07660 [WBY03397.1]; PE066_03375 [WBY02591.1]
GT4 (10): PE066_14820 [WBY00730.1]; PE066_15185 [WBY00797.1]; PE066_03605 [WBY02636.1]; PE066_16930 [WBY01130.1]; PE066_17715 [WBY01279.1]; PE066_00620 [WBY02076.1]; PE066_01530 [WBY02241.1]; PE066_00640 [WBY02080.1]; PE066_03600 [WBY02635.1]; PE066_14825 [WBY00731.1]
GT9 (3): PE066_10575 (WaaF) [WBX99930.1]; PE066_17765 (WaaC) [WBY01289.1]; PE066_21325 [WBY01952.1]
GT19 (1): PE066_01605 (LpxB) [WBY03923.1]
GT20 (2): PE066_17780 [WBY01292.1]; PE066_11860 [WBY00175.1]
GT26 (1): PE066_17685 [WBY01273.1]
GT28 (1): PE066_15070 (MurG) [WBY00775.1]
GT30 (1): PE066_17770 [WBY01290.1]
GT35 (1): PE066_03895 (GlgP) (fragment) [WBY02692.1]
GT51 (5): PE066_01520 [WBY02239.1]; PE066_15210 (MtgA) [WBY00802.1]; PE066_20440 [WBY01789.1]; PE066_12545 [WBY04009.1]; PE066_08375 [WBY03534.1]
GT60 (1): PE066_11785 [WBY00161.1]
GT104 (1): PE066_19705 (EarP) [WBY01652.1]
GT119 (2): PE066_15065 (FtsW) [WBY00774.1]; PE066_15235 (RodA) [WBY00806.1]
GTnc (3): PE066_15745 [WBY00903.1]; PE066_14815 [WBY00729.1]; PE066_14735 [WBY00713.1]
CE4 (1): PE066_14425 (PuuE) [WBY00655.1]
CE11 (1): PE066_15100 (LpxC) [WBY00781.1]
CBM48+GH13 (2): PE066_01050 (GlgX) [WBY02153.1]; PE066_01045 (GlgB) [WBY04089.1]
CBM50 (2): PE066_19810 [WBY01670.1]; PE066_11690 [WBY00143.1]